# RNA biosynthesis > transcriptional regulation > WRKY transcription factor activity > WRKY-regulatory transcriptional co-factor (VQ)

Organism: Chenopodium quinoa
Source: MapMan bin assignment (PLAZA 5.0)

Genes assigned to this bin (4):
AUR62018716, AUR62017026, LOC110732541, AUR62027803

Identifier: 15.5.22.2
Parent bin: RNA biosynthesis > transcriptional regulation > WRKY transcription factor activity
